A KEGG organism pathway
Organism: Deefgea piscis (Prokaryotes > Bacteria > Betaproteobacteria > Deefgea)
Genes are placed on KEGG's reference pathway by orthology. The organism may not use every step.

Genes:
HQN60_07680: TolC family outer membrane protein [K12340]
HQN60_15910: TolC family protein [K12340]
gspD (HQN60_01130): type II secretion system secretin GspD [K02453]
HQN60_02455: secretin and TonB N-terminal domain-containing protein [K02453]
HQN60_01125: hypothetical protein [K02452]
gspF (HQN60_01120): type II secretion system inner membrane protein GspF [K02455]
HQN60_02425: type II secretion system F family protein [K02455]
HQN60_10245: type II secretion system F family protein [K02455]
gspG (HQN60_01110): type II secretion system major pseudopilin GspG [K02456]
gspG (HQN60_02420): type II secretion system major pseudopilin GspG [K02456]
HQN60_02460: type II secretion system protein [K02456]
HQN60_02465: prepilin-type N-terminal cleavage/methylation domain-containing protein [K02456]
HQN60_01100: type II transport protein GspH [K02457]
gspI (HQN60_01095): type II secretion system minor pseudopilin GspI [K02458]
gspJ (HQN60_01090): type II secretion system minor pseudopilin GspJ [K02459]
gspK (HQN60_01085): type II secretion system minor pseudopilin GspK [K02460]
HQN60_01165: hypothetical protein [K02461]
HQN60_01160: type II secretion system protein M [K02462]
gspE (HQN60_01135): type II secretion system ATPase GspE [K02454; EC 7.4.2.8]
HQN60_02430: type II/IV secretion system protein [K02454; EC 7.4.2.8]
secD (HQN60_13675): protein translocase subunit SecD [K03072]
secF (HQN60_13680): protein translocase subunit SecF [K03074]
secE (HQN60_04045): preprotein translocase subunit SecE [K03073]
secG (HQN60_11405): preprotein translocase subunit SecG [K03075]
secY (HQN60_03880): preprotein translocase subunit SecY [K03076]
yajC (HQN60_13670): preprotein translocase subunit YajC [K03210]
yidC (HQN60_07300): membrane protein insertase YidC [K03217]
secA (HQN60_07025): preprotein translocase subunit SecA [K03070; EC 7.4.2.8]
ftsY (HQN60_07075): signal recognition particle-docking protein FtsY [K03110]
secB (HQN60_07745): protein-export chaperone SecB [K03071]
ffh (HQN60_03795): signal recognition particle protein [K03106; EC 3.6.5.4]
tatA (HQN60_04585): Sec-independent protein translocase subunit TatA [K03116]
tatB (HQN60_04590): twin-arginine translocase subunit TatB [K03117]
tatC (HQN60_04595): twin-arginine translocase subunit TatC [K03118]

Name of this pathway: Bacterial secretion system - Deefgea piscis
KEGG pathway dee03070
Class: Environmental Information Processing > Membrane transport
